Organism: Fragaria vesca
Source: MapMan bin assignment (PLAZA 5.0)

Genes assigned to this bin (1):
- FvH4_7g28780

MapMan bin: RNA processing > organelle machinery > RNA modification > C-to-U RNA editing > PPR-type RNA editing factor activities > RNA editing factor (SLO4)
Identifier: 16.11.3.3.4.38
Parent bin: RNA processing > organelle machinery > RNA modification > C-to-U RNA editing > PPR-type RNA editing factor activities
